Organism: Centipeda periodontii DSM 2778. Proteins placed by automatic annotation (unreviewed entries).

Sub-pathway: formate from pyruvate
Step 1 of 1: formate C-acetyltransferase (EC 2.3.1.54). Genes: pflB (HMPREF9081_0107, F5RIS2)
  formate + acetyl-CoA = pyruvate + CoA [RHEA:11844]

Pathway: pyruvate fermentation (fermentation) in Centipeda periodontii DSM 2778.
